MapMan bin: Solute transport > channels > MIP family > Nodulin-26-like intrinsic protein (NIP)
Species: Cucumis sativus L.
Database: MapMan bin assignment (PLAZA 5.0)
Identifier: 24.3.1.1
Parent bin: Solute transport > channels > MIP family

Genes assigned to this bin (8):
CsaV3_3G041460, CsaV3_6G051150, CsaV3_5G001290, CsaV3_5G001300, CsaV3_3G021600, CsaV3_3G041470, CsaV3_4G002050, CsaV3_3G013640
